jasmonoyl-L-isoleucine inactivation

Organism: Ananas comosus
Source: PineappleCyc enzyme list, placed on PMN pathways by enzyme name (computationally predicted pathway/genome database)

Identifier: PWY-7859
Pathway class: Metabolite Inactivation
Linked pathways: (+)-7-epi-jasmonoyl-L-isoleucine -> jasmonoyl-amino acid conjugates biosynthesis I
Expected taxonomic range: Viridiplantae
Expected taxonomic range: Viridiplantae
References: PMID 27459369, 17995915, 21576464, 25210037, 24467969, 12637544

Summary (from the reference record of this pathway):
Jasmonates, including the conjugate jasmonoyl-L-isoleucine (JA-ILe), are an important class of compounds, related to jasmonic acid, found in many, if not all, plant species. These compounds may participate in a number of biological processes including resistance to herbivores and some pathogens, senescence, reproductive development, and protection against ozone [PMID 16807821, 17513307, 19025383]. The hormonal action of jasmonate is controlled by the precise balance between its biosynthesis and inactivation. One of the main inactivation pathways is the oxidation of jasmonoyl-L-isoleucine at the C-12 position. Three successive oxidation steps, catalyzed by cytochromes P450 CYP94B3 and CYP94C1, can convert the compound to (+)-7-epi-12-hydroxyjasmonoyl-L-isoleucine (12-OHJA), (+)-7-epi-12-oxojasmonoyl-L-isoleucine and (+)-7-epi-12-hydroxy-12-oxojasmonoyl-L-isoleucine [PMID 22215670, 26164240]. The biological role of 12-OHJA is ambiguous. It has been shown to induce tuber formation in potatoes. It appears not to effect root growth and germination in tomato [PMID 17995915], although it does prompt distinct sets of transcriptional changes in that plant [PMID 17995915]. 12OH-JA-Ile is less effective than JA-Ile in promoting COI1-JAZ interaction, although it still maintains some activity as a receptor ligand [PMID 21576464]. 12COOH-JA-Ile, on the other hand, is completely inactive in promoting COI1-JAZ interaction [PMID 25210037]. A branching point exists at the level of (+)-7-epi-12-hydroxyjasmonoyl-L-isoleucine due to the action of hydrolases encoded by the ILL4 and ILL6 genes, which liberate the isoleucyl group, generating cis-tuberonic acid, which so far appears to be inactive. cis-tuberonic acid is known to be sulfated into a 12-hydroxyjasmonate sulfate (12-OHJA) [PMID 17995915] and glucosylated into cis-tuberonic acid glucoside [PMID 24467969]. No biological activity has been attributed to the sulfated 12-OHJA derivative. Unlike methyl JA, a 12-hydroxyjasmonate sulfate does not inhibit germination or root elongation in tomato seedlings [PMID 17995915]. Its fate is also not clear, but it is not likely to be a hydrolyzable storage form of hydroxyjasmonate because the Arabidopsis genome is not predicted to encode sulfatases [PMID 12637544].

Steps:
1. (+)-7-epi-jasmonoyl-L-isoleucine + NADPH + dioxygen + H+ => (+)-7-epi-12-hydroxyjasmonoyl-L-isoleucine + NADP+ + H2O (EC 1.14.13; RXN-12421)
   enzyme: jasmonoyl-L-amino acid 12-hydroxylase, encoded by Aco007237, Aco028813, Aco021923, Aco021917, Aco021913, Aco014961, Aco016079
2. (+)-7-epi-12-hydroxyjasmonoyl-L-isoleucine + a reduced [NADPH-hemoprotein reductase] + dioxygen => (+)-7-epi-12-oxojasmonoyl-L-isoleucine + an oxidized [NADPH-hemoprotein reductase] + 2 H2O (RXN-18479)
   no enzyme is linked to this step in the database
3. (+)-7-epi-12-oxojasmonoyl-L-isoleucine + a reduced [NADPH-hemoprotein reductase] + dioxygen => (+)-7-epi-12-hydroxy-12-oxojasmonoyl-L-isoleucine + H2O + an oxidized [NADPH-hemoprotein reductase] + H+ (RXN-18480)
   no enzyme is linked to this step in the database
4. (+)-7-epi-12-hydroxyjasmonoyl-L-isoleucine + H2O => cis-tuberonic acid + L-isoleucine (EC 3.5.1.127; RXN-18481)
   enzyme: jasmonoyl-L-isoleucine hydrolase, encoded by Aco008949, Aco018578, Aco011469
   follows step 1
5. UDP-α-D-glucose + cis-tuberonic acid => cis-tuberonic acid glucoside + UDP + H+ (EC 2.4.1.-; RXN-18482)
   no enzyme is linked to this step in the database
6. tuberonic acid + 3'-phosphoadenylyl-sulfate => adenosine 3',5'-bisphosphate + a 12-hydroxyjasmonate sulfate + H+ (EC 2.8.2; RXN-10451)
   enzyme: 12-hydroxyjasmonate sulfotransferase, encoded by Aco019300
   follows step 4

Genes (11): Aco007237, Aco028813, Aco021923, Aco021917, Aco021913, Aco014961, Aco016079, Aco008949, Aco018578, Aco011469, Aco019300
